Central Metabolism in Nocardioides insulae DSM 17944
Subsystem of EMBL GEMs Nocardioides insulae DSM 17944, a genome-scale metabolic model of Nocardioides insulae DSM 17944. It holds 3 reactions and 7 genes.
The model file names no subsystems; reactions are grouped by the subsystem or pathway that their identifiers have in BiGG, VMH, KEGG or MetaCyc, so a group may be only a fragment of its pathway.

1. Inositol 2-dehydrogenase (INS2D), EC 1.1.1.18
   Myo-Inositol + NAD+ => H+ + NADH + 2-Inosose  (cytosol)
   Genes: WP_036554994.1 or WP_051217929.1

2. 3-oxoacid CoA-transferase (Succinyl-CoA: acetoacetate) (OCOAT1), EC 2.8.3.5
   Acetoacetate + Succinyl-CoA => Acetoacetyl-CoA + Succinate  (cytosol)
   Genes: WP_028659360.1 and WP_028659361.1

3. Fumarate reductase / succinate dehydrogenase (irreversible) (periplasmic, membrane potential dissipating) (FRD2rpp)
   Menaquinone 8 [cytosol] + Succinate [cytosol] + 2 H+ [periplasm] => Fumarate [cytosol] + 2 H+ [cytosol] + Menaquinol 8 [cytosol]
   Genes: WP_028659565.1 and WP_028659566.1 and WP_028659567.1